Organism: Nicotiana tabacum
Source: PlantRegMap (part 1 of 7)

Genes with the motif in their promoter (13463):
ccmB, initiation, LOC107758905, LOC107758920, LOC107758927, LOC107758934, LOC107758935, LOC107758939, LOC107758940, LOC107758941, LOC107758950, LOC107758962, LOC107758967, LOC107758970, LOC107758979, LOC107758980, LOC107758986, LOC107759002, LOC107759008, LOC107759014, LOC107759016, LOC107759019, LOC107759021, LOC107759023, LOC107759035,
LOC107759036, LOC107759037, LOC107759045, LOC107759046, LOC107759053, LOC107759055, LOC107759064, LOC107759071, LOC107759074, LOC107759079, LOC107759086, LOC107759088, LOC107759089, LOC107759091, LOC107759095, LOC107759096, LOC107759097, LOC107759104, LOC107759105, LOC107759106, LOC107759108, LOC107759140, LOC107759143, LOC107759154, LOC107759158,
LOC107759160, LOC107759172, LOC107759173, LOC107759179, LOC107759180, LOC107759186, LOC107759189, LOC107759199, LOC107759204, LOC107759218, LOC107759220, LOC107759223, LOC107759232, LOC107759234, LOC107759236, LOC107759249, LOC107759262, LOC107759270, LOC107759279, LOC107759281, LOC107759286, LOC107759303, LOC107759305, LOC107759306, LOC107759311,
LOC107759322, LOC107759335, LOC107759337, LOC107759346, LOC107759354, LOC107759358, LOC107759369, LOC107759371, LOC107759374, LOC107759378, LOC107759380, LOC107759382, LOC107759384, LOC107759397, LOC107759400, LOC107759402, LOC107759404, LOC107759405, LOC107759411, LOC107759414, LOC107759417, LOC107759427, LOC107759429, LOC107759430, LOC107759441,
LOC107759443, LOC107759446, LOC107759448, LOC107759457, LOC107759459, LOC107759465, LOC107759473, LOC107759475, LOC107759498, LOC107759499, LOC107759501, LOC107759508, LOC107759509, LOC107759511, LOC107759516, LOC107759518, LOC107759521, LOC107759524, LOC107759526, LOC107759529, LOC107759532, LOC107759539, LOC107759541, LOC107759548, LOC107759557,
LOC107759558, LOC107759559, LOC107759560, LOC107759567, LOC107759572, LOC107759574, LOC107759578, LOC107759586, LOC107759599, LOC107759602, LOC107759606, LOC107759615, LOC107759627, LOC107759636, LOC107759638, LOC107759648, LOC107759657, LOC107759658, LOC107759662, LOC107759666, LOC107759667, LOC107759668, LOC107759672, LOC107759673, LOC107759674,
LOC107759681, LOC107759687, LOC107759692, LOC107759698, LOC107759700, LOC107759704, LOC107759706, LOC107759725, LOC107759737, LOC107759738, LOC107759744, LOC107759745, LOC107759747, LOC107759755, LOC107759761, LOC107759777, LOC107759779, LOC107759784, LOC107759786, LOC107759787, LOC107759788, LOC107759802, LOC107759814, LOC107759817, LOC107759828,
LOC107759842, LOC107759843, LOC107759859, LOC107759862, LOC107759864, LOC107759889, LOC107759890, LOC107759893, LOC107759898, LOC107759900, LOC107759916, LOC107759919, LOC107759925, LOC107759927, LOC107759931, LOC107759932, LOC107759940, LOC107759954, LOC107759964, LOC107759966, LOC107759973, LOC107759976, LOC107759983, LOC107759990, LOC107759991,
LOC107759993, LOC107759998, LOC107760000, LOC107760003, LOC107760004, LOC107760005, LOC107760010, LOC107760018, LOC107760026, LOC107760028, LOC107760036, LOC107760066, LOC107760067, LOC107760068, LOC107760076, LOC107760086, LOC107760103, LOC107760110, LOC107760114, LOC107760115, LOC107760121, LOC107760123, LOC107760125, LOC107760130, LOC107760135,
LOC107760138, LOC107760139, LOC107760146, LOC107760155, LOC107760174, LOC107760176, LOC107760181, LOC107760184, LOC107760189, LOC107760192, LOC107760204, LOC107760207, LOC107760215, LOC107760221, LOC107760226, LOC107760228, LOC107760230, LOC107760232, LOC107760233, LOC107760235, LOC107760236, LOC107760241, LOC107760242, LOC107760245, LOC107760249,
LOC107760251, LOC107760252, LOC107760253, LOC107760262, LOC107760263, LOC107760264, LOC107760267, LOC107760270, LOC107760278, LOC107760282, LOC107760298, LOC107760301, LOC107760307, LOC107760309, LOC107760315, LOC107760318, LOC107760322, LOC107760331, LOC107760335, LOC107760337, LOC107760345, LOC107760349, LOC107760361, LOC107760362, LOC107760364,
LOC107760379, LOC107760380, LOC107760396, LOC107760399, LOC107760401, LOC107760402, LOC107760405, LOC107760411, LOC107760422, LOC107760426, LOC107760430, LOC107760434, LOC107760447, LOC107760449, LOC107760453, LOC107760462, LOC107760472, LOC107760478, LOC107760479, LOC107760482, LOC107760485, LOC107760491, LOC107760500, LOC107760510, LOC107760512,
LOC107760515, LOC107760518, LOC107760529, LOC107760531, LOC107760536, LOC107760551, LOC107760559, LOC107760568, LOC107760585, LOC107760593, LOC107760597, LOC107760601, LOC107760604, LOC107760605, LOC107760624, LOC107760625, LOC107760633, LOC107760653, LOC107760657, LOC107760667, LOC107760671, LOC107760674, LOC107760675, LOC107760687, LOC107760693,
LOC107760702, LOC107760706, LOC107760714, LOC107760721, LOC107760723, LOC107760724, LOC107760734, LOC107760738, LOC107760739, LOC107760745, LOC107760747, LOC107760748, LOC107760749, LOC107760750, LOC107760753, LOC107760761, LOC107760767, LOC107760771, LOC107760775, LOC107760780, LOC107760781, LOC107760785, LOC107760786, LOC107760787, LOC107760788,
LOC107760789, LOC107760795, LOC107760799, LOC107760809, LOC107760833, LOC107760838, LOC107760849, LOC107760851, LOC107760854, LOC107760856, LOC107760874, LOC107760877, LOC107760891, LOC107760895, LOC107760899, LOC107760917, LOC107760951, LOC107760965, LOC107760966, LOC107760967, LOC107760971, LOC107760972, LOC107760978, LOC107760985, LOC107760986,
LOC107760988, LOC107760989, LOC107761008, LOC107761012, LOC107761018, LOC107761026, LOC107761030, LOC107761040, LOC107761045, LOC107761046, LOC107761048, LOC107761054, LOC107761071, LOC107761089, LOC107761091, LOC107761105, LOC107761118, LOC107761122, LOC107761127, LOC107761131, LOC107761133, LOC107761134, LOC107761144, LOC107761145, LOC107761147,
LOC107761152, LOC107761157, LOC107761160, LOC107761164, LOC107761167, LOC107761171, LOC107761173, LOC107761175, LOC107761187, LOC107761200, LOC107761221, LOC107761229, LOC107761231, LOC107761233, LOC107761235, LOC107761237, LOC107761242, LOC107761245, LOC107761253, LOC107761258, LOC107761268, LOC107761272, LOC107761274, LOC107761280, LOC107761281,
LOC107761295, LOC107761297, LOC107761312, LOC107761318, LOC107761320, LOC107761324, LOC107761330, LOC107761337, LOC107761340, LOC107761345, LOC107761347, LOC107761359, LOC107761387, LOC107761389, LOC107761395, LOC107761397, LOC107761401, LOC107761407, LOC107761411, LOC107761414, LOC107761418, LOC107761419, LOC107761420, LOC107761425, LOC107761426,
LOC107761429, LOC107761434, LOC107761440, LOC107761441, LOC107761442, LOC107761444, LOC107761445, LOC107761454, LOC107761459, LOC107761463, LOC107761467, LOC107761468, LOC107761473, LOC107761475, LOC107761480, LOC107761486, LOC107761494, LOC107761499, LOC107761506, LOC107761511, LOC107761514, LOC107761518, LOC107761522, LOC107761526, LOC107761531,
LOC107761538, LOC107761542, LOC107761546, LOC107761569, LOC107761570, LOC107761571, LOC107761573, LOC107761574, LOC107761575, LOC107761576, LOC107761579, LOC107761585, LOC107761599, LOC107761600, LOC107761604, LOC107761611, LOC107761613, LOC107761615, LOC107761617, LOC107761618, LOC107761620, LOC107761623, LOC107761626, LOC107761631, LOC107761645,
LOC107761646, LOC107761648, LOC107761650, LOC107761656, LOC107761657, LOC107761658, LOC107761661, LOC107761670, LOC107761689, LOC107761703, LOC107761704, LOC107761707, LOC107761712, LOC107761717, LOC107761722, LOC107761729, LOC107761730, LOC107761732, LOC107761734, LOC107761738, LOC107761743, LOC107761751, LOC107761766, LOC107761770, LOC107761773,
LOC107761775, LOC107761776, LOC107761783, LOC107761784, LOC107761787, LOC107761791, LOC107761792, LOC107761794, LOC107761797, LOC107761802, LOC107761809, LOC107761814, LOC107761823, LOC107761825, LOC107761835, LOC107761841, LOC107761850, LOC107761852, LOC107761856, LOC107761863, LOC107761867, LOC107761868, LOC107761869, LOC107761881, LOC107761927,
LOC107761930, LOC107761935, LOC107761937, LOC107761955, LOC107761956, LOC107761973, LOC107761977, LOC107761982, LOC107762002, LOC107762008, LOC107762016, LOC107762037, LOC107762039, LOC107762043, LOC107762052, LOC107762053, LOC107762055, LOC107762056, LOC107762057, LOC107762060, LOC107762072, LOC107762074, LOC107762076, LOC107762079, LOC107762084,
LOC107762094, LOC107762095, LOC107762102, LOC107762122, LOC107762124, LOC107762129, LOC107762149, LOC107762155, LOC107762159, LOC107762161, LOC107762172, LOC107762186, LOC107762188, LOC107762190, LOC107762191, LOC107762192, LOC107762196, LOC107762202, LOC107762203, LOC107762207, LOC107762211, LOC107762212, LOC107762214, LOC107762217, LOC107762220,
LOC107762222, LOC107762223, LOC107762227, LOC107762228, LOC107762233, LOC107762237, LOC107762239, LOC107762240, LOC107762241, LOC107762242, LOC107762257, LOC107762264, LOC107762280, LOC107762294, LOC107762299, LOC107762304, LOC107762306, LOC107762311, LOC107762333, LOC107762335, LOC107762336, LOC107762363, LOC107762365, LOC107762372, LOC107762383,
LOC107762385, LOC107762394, LOC107762397, LOC107762420, LOC107762424, LOC107762437, LOC107762440, LOC107762447, LOC107762452, LOC107762459, LOC107762460, LOC107762463, LOC107762476, LOC107762477, LOC107762486, LOC107762487, LOC107762493, LOC107762499, LOC107762504, LOC107762507, LOC107762514, LOC107762517, LOC107762527, LOC107762529, LOC107762532,
LOC107762537, LOC107762540, LOC107762542, LOC107762548, LOC107762549, LOC107762564, LOC107762565, LOC107762569, LOC107762570, LOC107762572, LOC107762575, LOC107762578, LOC107762579, LOC107762580, LOC107762589, LOC107762590, LOC107762606, LOC107762615, LOC107762616, LOC107762622, LOC107762630, LOC107762633, LOC107762634, LOC107762636, LOC107762638,
LOC107762639, LOC107762640, LOC107762641, LOC107762645, LOC107762649, LOC107762656, LOC107762657, LOC107762665, LOC107762666, LOC107762672, LOC107762690, LOC107762693, LOC107762708, LOC107762715, LOC107762722, LOC107762723, LOC107762728, LOC107762729, LOC107762730, LOC107762735, LOC107762736, LOC107762751, LOC107762754, LOC107762755, LOC107762762,
LOC107762763, LOC107762764, LOC107762768, LOC107762769, LOC107762770, LOC107762773, LOC107762781, LOC107762786, LOC107762803, LOC107762808, LOC107762812, LOC107762820, LOC107762828, LOC107762832, LOC107762843, LOC107762845, LOC107762849, LOC107762851, LOC107762863, LOC107762876, LOC107762878, LOC107762885, LOC107762895, LOC107762907, LOC107762920,
LOC107762922, LOC107762928, LOC107762944, LOC107762946, LOC107762949, LOC107762951, LOC107762954, LOC107762960, LOC107762964, LOC107762965, LOC107762967, LOC107762968, LOC107762969, LOC107762975, LOC107762976, LOC107762986, LOC107762998, LOC107763003, LOC107763006, LOC107763009, LOC107763011, LOC107763014, LOC107763018, LOC107763022, LOC107763033,
LOC107763040, LOC107763047, LOC107763056, LOC107763060, LOC107763063, LOC107763075, LOC107763080, LOC107763105, LOC107763106, LOC107763113, LOC107763119, LOC107763128, LOC107763147, LOC107763152, LOC107763154, LOC107763158, LOC107763161, LOC107763164, LOC107763167, LOC107763176, LOC107763179, LOC107763188, LOC107763195, LOC107763197, LOC107763202,
LOC107763203, LOC107763213, LOC107763214, LOC107763219, LOC107763221, LOC107763232, LOC107763234, LOC107763238, LOC107763241, LOC107763264, LOC107763265, LOC107763279, LOC107763289, LOC107763291, LOC107763295, LOC107763299, LOC107763302, LOC107763303, LOC107763324, LOC107763339, LOC107763348, LOC107763349, LOC107763358, LOC107763367, LOC107763380,
LOC107763381, LOC107763383, LOC107763385, LOC107763393, LOC107763396, LOC107763410, LOC107763411, LOC107763419, LOC107763424, LOC107763425, LOC107763430, LOC107763452, LOC107763454, LOC107763457, LOC107763464, LOC107763466, LOC107763469, LOC107763489, LOC107763494, LOC107763500, LOC107763518, LOC107763520, LOC107763521, LOC107763522, LOC107763526,
LOC107763533, LOC107763544, LOC107763553, LOC107763563, LOC107763567, LOC107763581, LOC107763590, LOC107763593, LOC107763605, LOC107763606, LOC107763608, LOC107763627, LOC107763631, LOC107763653, LOC107763657, LOC107763660, LOC107763675, LOC107763682, LOC107763683, LOC107763687, LOC107763688, LOC107763690, LOC107763695, LOC107763698, LOC107763706,
LOC107763720, LOC107763725, LOC107763732, LOC107763745, LOC107763748, LOC107763749, LOC107763750, LOC107763752, LOC107763753, LOC107763759, LOC107763761, LOC107763763, LOC107763764, LOC107763769, LOC107763770, LOC107763771, LOC107763773, LOC107763777, LOC107763781, LOC107763792, LOC107763794, LOC107763801, LOC107763810, LOC107763812, LOC107763814,
LOC107763815, LOC107763816, LOC107763835, LOC107763842, LOC107763845, LOC107763847, LOC107763855, LOC107763863, LOC107763864, LOC107763866, LOC107763875, LOC107763876, LOC107763877, LOC107763880, LOC107763887, LOC107763889, LOC107763892, LOC107763895, LOC107763911, LOC107763917, LOC107763918, LOC107763921, LOC107763928, LOC107763932, LOC107763937,
LOC107763939, LOC107763962, LOC107763964, LOC107763967, LOC107763970, LOC107763972, LOC107763982, LOC107763994, LOC107763997, LOC107764000, LOC107764006, LOC107764012, LOC107764017, LOC107764026, LOC107764037, LOC107764040, LOC107764074, LOC107764079, LOC107764084, LOC107764087, LOC107764088, LOC107764089, LOC107764090, LOC107764091, LOC107764101,
LOC107764107, LOC107764108, LOC107764113, LOC107764119, LOC107764124, LOC107764127, LOC107764132, LOC107764136, LOC107764167, LOC107764169, LOC107764171, LOC107764180, LOC107764181, LOC107764184, LOC107764185, LOC107764189, LOC107764192, LOC107764195, LOC107764196, LOC107764197, LOC107764201, LOC107764207, LOC107764231, LOC107764239, LOC107764241,
LOC107764244, LOC107764253, LOC107764276, LOC107764289, LOC107764297, LOC107764299, LOC107764310, LOC107764319, LOC107764320, LOC107764330, LOC107764331, LOC107764333, LOC107764345, LOC107764346, LOC107764349, LOC107764351, LOC107764352, LOC107764355, LOC107764360, LOC107764361, LOC107764367, LOC107764379, LOC107764380, LOC107764384, LOC107764385,
LOC107764399, LOC107764401, LOC107764417, LOC107764424, LOC107764434, LOC107764435, LOC107764438, LOC107764439, LOC107764442, LOC107764445, LOC107764454, LOC107764464, LOC107764468, LOC107764483, LOC107764484, LOC107764490, LOC107764496, LOC107764501, LOC107764502, LOC107764506, LOC107764510, LOC107764511, LOC107764518, LOC107764520, LOC107764523,
LOC107764528, LOC107764535, LOC107764541, LOC107764553, LOC107764569, LOC107764582, LOC107764583, LOC107764593, LOC107764606, LOC107764607, LOC107764609, LOC107764613, LOC107764623, LOC107764638, LOC107764642, LOC107764645, LOC107764658, LOC107764665, LOC107764673, LOC107764675, LOC107764684, LOC107764685, LOC107764693, LOC107764694, LOC107764695,
LOC107764699, LOC107764703, LOC107764724, LOC107764725, LOC107764727, LOC107764730, LOC107764732, LOC107764734, LOC107764753, LOC107764757, LOC107764760, LOC107764765, LOC107764768, LOC107764779, LOC107764788, LOC107764792, LOC107764796, LOC107764802, LOC107764807, LOC107764812, LOC107764815, LOC107764818, LOC107764831, LOC107764844, LOC107764845,
LOC107764847, LOC107764852, LOC107764854, LOC107764857, LOC107764863, LOC107764864, LOC107764872, LOC107764882, LOC107764889, LOC107764892, LOC107764903, LOC107764919, LOC107764927, LOC107764931, LOC107764936, LOC107764946, LOC107764947, LOC107764986, LOC107764987, LOC107764992, LOC107764999, LOC107765002, LOC107765016, LOC107765017, LOC107765019,
LOC107765027, LOC107765028, LOC107765031, LOC107765044, LOC107765046, LOC107765049, LOC107765052, LOC107765056, LOC107765057, LOC107765063, LOC107765064, LOC107765068, LOC107765079, LOC107765080, LOC107765087, LOC107765101, LOC107765103, LOC107765108, LOC107765111, LOC107765114, LOC107765115, LOC107765120, LOC107765122, LOC107765124, LOC107765135,
LOC107765147, LOC107765167, LOC107765168, LOC107765175, LOC107765177, LOC107765178, LOC107765182, LOC107765185, LOC107765188, LOC107765192, LOC107765193, LOC107765196, LOC107765202, LOC107765206, LOC107765213, LOC107765218, LOC107765219, LOC107765223, LOC107765226, LOC107765227, LOC107765234, LOC107765239, LOC107765241, LOC107765254, LOC107765264,
LOC107765269, LOC107765270, LOC107765271, LOC107765272, LOC107765276, LOC107765278, LOC107765283, LOC107765297, LOC107765300, LOC107765306, LOC107765307, LOC107765311, LOC107765314, LOC107765333, LOC107765335, LOC107765336, LOC107765342, LOC107765359, LOC107765362, LOC107765364, LOC107765374, LOC107765377, LOC107765379, LOC107765381, LOC107765392,
LOC107765393, LOC107765401, LOC107765408, LOC107765409, LOC107765411, LOC107765415, LOC107765423, LOC107765424, LOC107765426, LOC107765431, LOC107765433, LOC107765443, LOC107765445, LOC107765447, LOC107765454, LOC107765458, LOC107765462, LOC107765468, LOC107765478, LOC107765481, LOC107765490, LOC107765500, LOC107765512, LOC107765519, LOC107765520,
LOC107765521, LOC107765522, LOC107765535, LOC107765539, LOC107765540, LOC107765545, LOC107765547, LOC107765559, LOC107765563, LOC107765572, LOC107765577, LOC107765580, LOC107765588, LOC107765598, LOC107765599, LOC107765618, LOC107765624, LOC107765627, LOC107765639, LOC107765647, LOC107765648, LOC107765663, LOC107765664, LOC107765666, LOC107765669,
LOC107765680, LOC107765685, LOC107765691, LOC107765697, LOC107765698, LOC107765702, LOC107765712, LOC107765717, LOC107765727, LOC107765728, LOC107765747, LOC107765748, LOC107765750, LOC107765753, LOC107765755, LOC107765759, LOC107765765, LOC107765776, LOC107765780, LOC107765781, LOC107765782, LOC107765785, LOC107765793, LOC107765796, LOC107765798,
LOC107765810, LOC107765814, LOC107765815, LOC107765818, LOC107765819, LOC107765822, LOC107765827, LOC107765831, LOC107765836, LOC107765843, LOC107765844, LOC107765850, LOC107765854, LOC107765859, LOC107765870, LOC107765878, LOC107765879, LOC107765880, LOC107765883, LOC107765884, LOC107765887, LOC107765888, LOC107765889, LOC107765890, LOC107765894,
LOC107765903, LOC107765907, LOC107765911, LOC107765913, LOC107765915, LOC107765917, LOC107765919, LOC107765921, LOC107765932, LOC107765957, LOC107765959, LOC107765961, LOC107765967, LOC107765970, LOC107765971, LOC107765974, LOC107765975, LOC107765977, LOC107765981, LOC107765984, LOC107765999, LOC107766013, LOC107766014, LOC107766020, LOC107766025,
LOC107766039, LOC107766056, LOC107766061, LOC107766068, LOC107766079, LOC107766080, LOC107766082, LOC107766083, LOC107766091, LOC107766099, LOC107766105, LOC107766107, LOC107766116, LOC107766144, LOC107766155, LOC107766163, LOC107766165, LOC107766167, LOC107766168, LOC107766178, LOC107766186, LOC107766190, LOC107766191, LOC107766193, LOC107766203,
LOC107766233, LOC107766238, LOC107766244, LOC107766250, LOC107766256, LOC107766260, LOC107766273, LOC107766274, LOC107766275, LOC107766276, LOC107766284, LOC107766289, LOC107766290, LOC107766297, LOC107766304, LOC107766310, LOC107766315, LOC107766323, LOC107766332, LOC107766333, LOC107766338, LOC107766340, LOC107766344, LOC107766346, LOC107766349,
LOC107766357, LOC107766358, LOC107766364, LOC107766366, LOC107766370, LOC107766372, LOC107766376, LOC107766385, LOC107766389, LOC107766390, LOC107766392, LOC107766395, LOC107766396, LOC107766399, LOC107766404, LOC107766411, LOC107766413, LOC107766414, LOC107766416, LOC107766423, LOC107766428, LOC107766429, LOC107766432, LOC107766441, LOC107766443,
LOC107766445, LOC107766448, LOC107766449, LOC107766452, LOC107766460, LOC107766461, LOC107766463, LOC107766464, LOC107766465, LOC107766481, LOC107766486, LOC107766493, LOC107766503, LOC107766518, LOC107766519, LOC107766526, LOC107766551, LOC107766553, LOC107766555, LOC107766557, LOC107766558, LOC107766562, LOC107766567, LOC107766569, LOC107766571,
LOC107766591, LOC107766592, LOC107766596, LOC107766599, LOC107766604, LOC107766607, LOC107766614, LOC107766615, LOC107766618, LOC107766625, LOC107766627, LOC107766631, LOC107766632, LOC107766640, LOC107766643, LOC107766648, LOC107766663, LOC107766665, LOC107766666, LOC107766675, LOC107766695, LOC107766698, LOC107766701, LOC107766702, LOC107766709,
LOC107766715, LOC107766719, LOC107766722, LOC107766726, LOC107766728, LOC107766729, LOC107766738, LOC107766750, LOC107766760, LOC107766761, LOC107766787, LOC107766793, LOC107766794, LOC107766798, LOC107766807, LOC107766831, LOC107766835, LOC107766838, LOC107766840, LOC107766847, LOC107766856, LOC107766860, LOC107766861, LOC107766868, LOC107766869,
LOC107766871, LOC107766874, LOC107766876, LOC107766883, LOC107766896, LOC107766897, LOC107766900, LOC107766902, LOC107766905, LOC107766909, LOC107766911, LOC107766913, LOC107766914, LOC107766922, LOC107766924, LOC107766938, LOC107766951, LOC107766953, LOC107766954, LOC107766960, LOC107766973, LOC107766976, LOC107766978, LOC107766986, LOC107766992,
LOC107766996, LOC107767005, LOC107767014, LOC107767019, LOC107767029, LOC107767030, LOC107767043, LOC107767044, LOC107767058, LOC107767063, LOC107767070, LOC107767082, LOC107767088, LOC107767090, LOC107767095, LOC107767100, LOC107767101, LOC107767102, LOC107767105, LOC107767108, LOC107767125, LOC107767130, LOC107767146, LOC107767149, LOC107767154,
LOC107767159, LOC107767163, LOC107767166, LOC107767168, LOC107767193, LOC107767194, LOC107767198, LOC107767204, LOC107767221, LOC107767229, LOC107767230, LOC107767234, LOC107767245, LOC107767246, LOC107767258, LOC107767259, LOC107767272, LOC107767275, LOC107767287, LOC107767288, LOC107767289, LOC107767293, LOC107767294, LOC107767300, LOC107767302,
LOC107767305, LOC107767310, LOC107767319, LOC107767321, LOC107767322, LOC107767326, LOC107767334, LOC107767339, LOC107767340, LOC107767342, LOC107767346, LOC107767351, LOC107767352, LOC107767355, LOC107767359, LOC107767362, LOC107767363, LOC107767372, LOC107767373, LOC107767376, LOC107767378, LOC107767383, LOC107767384, LOC107767394, LOC107767395,
LOC107767402, LOC107767407, LOC107767410, LOC107767415, LOC107767422, LOC107767423, LOC107767437, LOC107767438, LOC107767441, LOC107767444, LOC107767447, LOC107767458, LOC107767474, LOC107767480, LOC107767481, LOC107767502, LOC107767505, LOC107767507, LOC107767509, LOC107767515, LOC107767525, LOC107767526, LOC107767538, LOC107767540, LOC107767547,
LOC107767551, LOC107767553, LOC107767573, LOC107767574, LOC107767579, LOC107767580, LOC107767581, LOC107767592, LOC107767605, LOC107767611, LOC107767615, LOC107767619, LOC107767620, LOC107767627, LOC107767631, LOC107767634, LOC107767635, LOC107767647, LOC107767650, LOC107767651, LOC107767652, LOC107767656, LOC107767664, LOC107767665, LOC107767671,
LOC107767673, LOC107767684, LOC107767699, LOC107767711, LOC107767715, LOC107767719, LOC107767722, LOC107767723, LOC107767724, LOC107767727, LOC107767732, LOC107767757, LOC107767769, LOC107767771, LOC107767779, LOC107767787, LOC107767788, LOC107767790, LOC107767794, LOC107767795, LOC107767809, LOC107767811, LOC107767816, LOC107767818, LOC107767827,
LOC107767830, LOC107767834, LOC107767846, LOC107767850, LOC107767853, LOC107767858, LOC107767860, LOC107767865, LOC107767874, LOC107767877, LOC107767879, LOC107767880, LOC107767881, LOC107767883, LOC107767886, LOC107767891, LOC107767892, LOC107767894, LOC107767901, LOC107767910, LOC107767916, LOC107767917, LOC107767931, LOC107767932, LOC107767945,
LOC107767951, LOC107767955, LOC107767960, LOC107767963, LOC107767964, LOC107767968, LOC107767971, LOC107767974, LOC107767977, LOC107767981, LOC107767982, LOC107767992, LOC107767996, LOC107768012, LOC107768013, LOC107768015, LOC107768017, LOC107768018, LOC107768020, LOC107768023, LOC107768024, LOC107768039, LOC107768040, LOC107768050, LOC107768051,
LOC107768061, LOC107768063, LOC107768064, LOC107768073, LOC107768075, LOC107768076, LOC107768077, LOC107768078, LOC107768081, LOC107768083, LOC107768087, LOC107768095, LOC107768106, LOC107768108, LOC107768118, LOC107768119, LOC107768126, LOC107768127, LOC107768137, LOC107768141, LOC107768145, LOC107768147, LOC107768150, LOC107768152, LOC107768161,
LOC107768163, LOC107768174, LOC107768184, LOC107768185, LOC107768187, LOC107768192, LOC107768193, LOC107768194, LOC107768198, LOC107768203, LOC107768209, LOC107768210, LOC107768215, LOC107768217, LOC107768219, LOC107768227, LOC107768234, LOC107768238, LOC107768239, LOC107768244, LOC107768248, LOC107768260, LOC107768262, LOC107768276, LOC107768279,
LOC107768280, LOC107768283, LOC107768286, LOC107768301, LOC107768314, LOC107768316, LOC107768320, LOC107768323, LOC107768326, LOC107768328, LOC107768340, LOC107768344, LOC107768347, LOC107768357, LOC107768380, LOC107768388, LOC107768395, LOC107768400, LOC107768404, LOC107768407, LOC107768408, LOC107768410, LOC107768411, LOC107768414, LOC107768415,
LOC107768420, LOC107768422, LOC107768423, LOC107768430, LOC107768433, LOC107768442, LOC107768446, LOC107768466, LOC107768469, LOC107768471, LOC107768485, LOC107768489, LOC107768490, LOC107768495, LOC107768496, LOC107768497, LOC107768498, LOC107768501, LOC107768502, LOC107768505, LOC107768506, LOC107768507, LOC107768512, LOC107768516, LOC107768519,
LOC107768528, LOC107768529, LOC107768539, LOC107768541, LOC107768544, LOC107768561, LOC107768587, LOC107768595, LOC107768596, LOC107768601, LOC107768606, LOC107768612, LOC107768615, LOC107768626, LOC107768629, LOC107768632, LOC107768642, LOC107768645, LOC107768652, LOC107768653, LOC107768661, LOC107768664, LOC107768668, LOC107768671, LOC107768682,
LOC107768691, LOC107768692, LOC107768697, LOC107768700, LOC107768703, LOC107768708, LOC107768709, LOC107768714, LOC107768717, LOC107768719, LOC107768740, LOC107768750, LOC107768758, LOC107768764, LOC107768765, LOC107768780, LOC107768792, LOC107768797, LOC107768801, LOC107768803, LOC107768813, LOC107768817, LOC107768838, LOC107768845, LOC107768849,
LOC107768852, LOC107768856, LOC107768864, LOC107768884, LOC107768885, LOC107768886, LOC107768891, LOC107768892, LOC107768906, LOC107768907, LOC107768912, LOC107768916, LOC107768923, LOC107768926, LOC107768933, LOC107768935, LOC107768947, LOC107768951, LOC107768954, LOC107768958, LOC107768960, LOC107768961, LOC107768966, LOC107768972, LOC107768977,
LOC107768978, LOC107769001, LOC107769007, LOC107769015, LOC107769019, LOC107769028, LOC107769029, LOC107769030, LOC107769036, LOC107769037, LOC107769040, LOC107769041, LOC107769045, LOC107769046, LOC107769049, LOC107769063, LOC107769066, LOC107769070, LOC107769091, LOC107769094, LOC107769101, LOC107769108, LOC107769110, LOC107769116, LOC107769119,
LOC107769120, LOC107769122, LOC107769129, LOC107769131, LOC107769133, LOC107769134, LOC107769143, LOC107769160, LOC107769163, LOC107769165, LOC107769170, LOC107769173, LOC107769177, LOC107769188, LOC107769200, LOC107769202, LOC107769217, LOC107769218, LOC107769219, LOC107769243, LOC107769249, LOC107769254, LOC107769256, LOC107769285, LOC107769289,
LOC107769295, LOC107769298, LOC107769301, LOC107769304, LOC107769306, LOC107769308, LOC107769309, LOC107769310, LOC107769311, LOC107769312, LOC107769314, LOC107769316, LOC107769329, LOC107769335, LOC107769340, LOC107769354, LOC107769356, LOC107769360, LOC107769367, LOC107769377, LOC107769388, LOC107769394, LOC107769396, LOC107769398, LOC107769399,
LOC107769401, LOC107769405, LOC107769413, LOC107769417, LOC107769431, LOC107769438, LOC107769444, LOC107769446, LOC107769449, LOC107769453, LOC107769455, LOC107769458, LOC107769471, LOC107769473, LOC107769490, LOC107769496, LOC107769500, LOC107769507, LOC107769512, LOC107769515, LOC107769516, LOC107769517, LOC107769519, LOC107769525, LOC107769529

Regulon: LOC107777199 targets
